Propanoate metabolism - Billgrantia sulfidoxydans
KEGG pathway hsx00640
Organism: Billgrantia sulfidoxydans (Prokaryotes > Bacteria > other Gammaproteobacteria > Billgrantia)
Projected from a reference pathway through KEGG orthologs, so not all of it need apply to this organism.
Class: Metabolism > Carbohydrate metabolism

Methylcitrate cycle (module M00982, complete in this genome)
(1) Oxaloacetate + Propanoyl-CoA <=> 2-Methylcitrate. 2-Methylcitrate + CoA <=> Propanoyl-CoA + Oxaloacetate + H2O (R00931, EC 2.3.3.5). Catalysed by 2-methylcitrate synthase: prpC (HNO51_14170).
(2) 2-Methylcitrate => 2-Methyl-trans-aconitate. 2-Methylcitrate <=> 2-Methyl-trans-aconitate + H2O (R11263, EC 4.2.1.117). Catalysed by 2-methylcitrate dehydratase (2-methyl-trans-aconitate forming): acnD (HNO51_14165).
(3) 2-Methyl-trans-aconitate <=> (Z)-But-2-ene-1,2,3-tricarboxylate (R11264, EC 5.3.3.-). Catalysed by 2-methylaconitate isomerase: prpF (HNO51_14160).
  Alternative to steps 2-3: 2-Methylcitrate => (Z)-But-2-ene-1,2,3-tricarboxylate. 2-Methylcitrate <=> (Z)-But-2-ene-1,2,3-tricarboxylate + H2O (R04424, EC 4.2.1.79). Catalysed by 2-methylcitrate dehydratase: prpD (HNO51_14155).
(4) (Z)-But-2-ene-1,2,3-tricarboxylate <=> (2S,3R)-3-Hydroxybutane-1,2,3-tricarboxylate. (2S,3R)-3-Hydroxybutane-1,2,3-tricarboxylate <=> (Z)-But-2-ene-1,2,3-tricarboxylate + H2O (R04425, EC 4.2.1.99). Catalysed by aconitate hydratase 2 / 2-methylisocitrate dehydratase: acnB (HNO51_09690); aconitate hydratase A / 2-methylisocitrate dehydratase: acnA (HNO51_02440), HNO51_07065.
(5) (2S,3R)-3-Hydroxybutane-1,2,3-tricarboxylate <=> Succinate. (2S,3R)-3-Hydroxybutane-1,2,3-tricarboxylate <=> Pyruvate + Succinate (R00409, EC 4.1.3.30). Catalysed by isocitrate/methylisocitrate lyase: HNO51_06720; methylisocitrate lyase: prpB (HNO51_14175).
(6) Succinate => Fumarate. Quinone + Succinate <=> Hydroquinone + Fumarate (R02164, EC 1.3.5.1). Catalysed by succinate dehydrogenase flavoprotein subunit: HNO51_06510; succinate dehydrogenase iron-sulfur subunit: HNO51_01035, HNO51_06515; succinate dehydrogenase cytochrome b subunit: sdhC (HNO51_06500); succinate dehydrogenase membrane anchor subunit: sdhD (HNO51_06505).
(7) Fumarate => (S)-Malate. (S)-Malate <=> Fumarate + H2O (R01082, EC 4.2.1.2). Catalysed by fumarate hydratase, class I: HNO51_10850; fumarate hydratase, class II: HNO51_09395.
(8) (S)-Malate => Oxaloacetate. (S)-Malate + NAD+ <=> Oxaloacetate + NADH + H+ (R00342, EC 1.1.1.37). Catalysed by malate dehydrogenase: HNO51_15080.

Dimethylsulfoniopropionate (DMSP) degradation, cleavage pathway, DMSP => acetyl-CoA (module M00991, partly present)
(1) S,S-Dimethyl-beta-propiothetin => Dimethyl sulfide + 3-Hydroxypropanoate. Reaction R13452. No gene is listed for this step.
(2) 3-Hydroxypropanoate <=> 3-Oxopropanoate (R13457). Catalysed by 3-hydroxypropionate dehydrogenase: HNO51_05315.
(3) 3-Oxopropanoate => Acetyl-CoA. 3-Oxopropanoate + CoA + NAD+ <=> Acetyl-CoA + CO2 + NADH + H+ (R00705, EC 1.2.1.18, 1.2.1.27). Catalysed by malonate-semialdehyde dehydrogenase (acetylating) / methylmalonate-semialdehyde dehydrogenase: HNO51_05310, HNO51_09580, HNO51_16825. Alternatively: 3-Oxopropanoate + CoA + NADP+ <=> Acetyl-CoA + CO2 + NADPH + H+ (R00706, EC 1.2.1.18). Catalysed by malonate-semialdehyde dehydrogenase (acetylating) / methylmalonate-semialdehyde dehydrogenase: HNO51_05310, HNO51_09580, HNO51_16825.

Further reactions
  Propenoyl-CoA <=> 3-Hydroxypropionyl-CoA. 3-Hydroxypropionyl-CoA <=> Propenoyl-CoA + H2O (R03045, EC 4.2.1.17). Catalysed by 3-hydroxyacyl-CoA dehydrogenase / enoyl-CoA hydratase / 3-hydroxybutyryl-CoA epimerase / enoyl-CoA isomerase: fadB (HNO51_14035).
  (R)-Methylmalonyl-CoA <=> Succinyl-CoA (R00833, EC 5.4.99.2). Catalysed by methylmalonyl-CoA mutase, N-terminal domain: HNO51_06980; methylmalonyl-CoA mutase, C-terminal domain: HNO51_06975.
  Propanoyl-CoA <=> Propionyladenylate. Propionyladenylate + CoA <=> AMP + Propanoyl-CoA (R00926, EC 6.2.1.1, 6.2.1.17). Catalysed by acetyl-CoA synthetase: acs (HNO51_04310), HNO51_07465, acsA (HNO51_08685), HNO51_18820; propionyl-CoA synthetase: HNO51_10445.
  Propionyladenylate <=> Propanoate. ATP + Propanoate <=> Diphosphate + Propionyladenylate (R01354, EC 6.2.1.1, 6.2.1.17). Catalysed by acetyl-CoA synthetase: acs, HNO51_07465, acsA, HNO51_18820; propionyl-CoA synthetase: HNO51_10445.
  Propanoyl phosphate <=> Propanoyl-CoA. Propanoyl-CoA + Orthophosphate <=> Propanoyl phosphate + CoA (R00921, EC 2.3.1.8). Catalysed by phosphate acetyltransferase: HNO51_08175, HNO51_08530; phosphate acetyltransferase: pta (HNO51_05995).
  Thiamin diphosphate + 2-Oxobutanoate => 2-(alpha-Hydroxypropyl)thiamine diphosphate. 2-Oxobutanoate + Thiamin diphosphate <=> 2-(alpha-Hydroxypropyl)thiamine diphosphate + CO2 (R10996, EC 1.2.4.4). Catalysed by 2-oxoisovalerate dehydrogenase E1 component subunit alpha: HNO51_10205; 2-oxoisovalerate dehydrogenase E1 component subunit beta: HNO51_10210; 2-oxoisovalerate dehydrogenase E1 component: pdhA (HNO51_08690), HNO51_14075.
  2-(alpha-Hydroxypropyl)thiamine diphosphate + Enzyme N6-(lipoyl)lysine <=> Enzyme N6-(S-propyldihydrolipoyl)lysine + Thiamin diphosphate (R10997, EC 1.2.4.4). Catalysed by 2-oxoisovalerate dehydrogenase E1 component subunit alpha: HNO51_10205; 2-oxoisovalerate dehydrogenase E1 component subunit beta: HNO51_10210; 2-oxoisovalerate dehydrogenase E1 component: pdhA, HNO51_14075.
  Enzyme N6-(S-propyldihydrolipoyl)lysine => Enzyme N6-(dihydrolipoyl)lysine + Propanoyl-CoA. Propanoyl-CoA + Enzyme N6-(dihydrolipoyl)lysine <=> CoA + Enzyme N6-(S-propyldihydrolipoyl)lysine (R10998, EC 2.3.1.168). Catalysed by 2-oxoisovalerate dehydrogenase E2 component (dihydrolipoyl transacylase): HNO51_10215.
  Enzyme N6-(dihydrolipoyl)lysine => Enzyme N6-(lipoyl)lysine. Enzyme N6-(dihydrolipoyl)lysine + NAD+ <=> Enzyme N6-(lipoyl)lysine + NADH + H+ (R07618, EC 1.8.1.4). Catalysed by dihydrolipoyl dehydrogenase: HNO51_03375, lpdA (HNO51_06530).
  Propanoate <=> Propanoyl-CoA. Acetyl-CoA + Propanoate <=> Acetate + Propanoyl-CoA (R00928, EC 2.8.3.1). Catalysed by propionate CoA-transferase: HNO51_18995.
  Propanoate <=> Propanoyl phosphate. ATP + Propanoate <=> ADP + Propanoyl phosphate (R01353, EC 2.7.2.1). Catalysed by acetate kinase: HNO51_06000, HNO51_08180, HNO51_08535.
  3-Oxopropanoate <=> beta-Alanine. L-Alanine + 3-Oxopropanoate <=> Pyruvate + beta-Alanine (R00907, EC 2.6.1.18). Catalysed by beta-alanine--pyruvate transaminase: HNO51_09585.
  beta-Alanine <=> 3-Oxopropanoate. beta-Alanine + 2-Oxoglutarate <=> 3-Oxopropanoate + L-Glutamate (R00908, EC 2.6.1.19). Catalysed by 4-aminobutyrate aminotransferase: gabT (HNO51_06660).
  Acetyl-CoA => Malonyl-CoA. ATP + Acetyl-CoA + HCO3- <=> ADP + Orthophosphate + Malonyl-CoA (R00742, EC 6.4.1.2). Catalysed by acetyl-CoA carboxylase, biotin carboxylase subunit: accC (HNO51_12965); acetyl-CoA carboxylase carboxyl transferase subunit alpha: accA (HNO51_02580); acetyl-CoA carboxylase carboxyl transferase subunit beta: HNO51_12625; acetyl-CoA carboxylase biotin carboxyl carrier protein: HNO51_12960.
  Malonyl-CoA => Acetyl-CoA. Malonyl-CoA <=> Acetyl-CoA + CO2 (R00233, EC 4.1.1.9). Catalysed by malonyl-CoA decarboxylase: HNO51_16875.
  (S)-Methylmalonate semialdehyde => Propanoyl-CoA. (S)-Methylmalonate semialdehyde + CoA + NAD+ <=> Propanoyl-CoA + CO2 + NADH + H+ (R00935, EC 1.2.1.27). Catalysed by malonate-semialdehyde dehydrogenase (acetylating) / methylmalonate-semialdehyde dehydrogenase: HNO51_05310, HNO51_09580, HNO51_16825.
  Succinate <=> Succinyl-CoA. ATP + Succinate + CoA <=> ADP + Orthophosphate + Succinyl-CoA (R00405, EC 6.2.1.5). Catalysed by succinyl-CoA synthetase alpha subunit: sucD (HNO51_06540); succinyl-CoA synthetase beta subunit: sucC (HNO51_06535).
  Glycerone phosphate => Methylglyoxal. Glycerone phosphate <=> Methylglyoxal + Orthophosphate (R01016, EC 4.2.3.3). Catalysed by methylglyoxal synthase: HNO51_19880.
  (S)-Lactate <=> Lactoyl-CoA. Lactoyl-CoA + Propanoate <=> (S)-Lactate + Propanoyl-CoA (R01449, EC 2.8.3.1). Catalysed by propionate CoA-transferase: HNO51_18995.

Modules complete in this genome
  Methylcitrate cycle (M00982)
